Exchange and demand reactions in Saprospira grandis str Lewin
Subsystem of EMBL GEMs Saprospira grandis str Lewin, a genome-scale metabolic model of Saprospira grandis str Lewin. It holds 114 reactions.

Boundary reactions, extracellular space, both ways: (S)-Propane-1,2-diol; H2O; H+; L-Leucine; 3'-AMP; 3-Methylbutanoic acid; L-alanine-D-glutamate-meso-2,6-diaminoheptanedioate; 4-Hydroxybenzaldehyde; 4-Hydroxy-benzyl alcohol; L-Alanine; 4-Hydroxy-L-threonine; Chloride; Acetoacetate; Acetaldehyde; Acetate; 4-Amino-4-deoxy-L-arabinose modified core oligosaccharide lipid A; Phosphate; Adenosine; Ammonium; D-Alanine; L-Threonine; L-Arginine; N-Acetyl-D-glucosamine(anhydrous)N-Acetylmuramic acid; Fe3+; Ornithine; L-Aspartate; Arsenite; Arsenate; Potassium; L-Proline; Methanol; Butyrate (n-C4:0); Calcium; Citrate; L-Citrulline; Magnesium; Mn2+; Co2+; Zinc; Formate; Oxalate; CO2; Cu2+; O2; L-Glutamate; Cytidine; Deoxyadenosine; Decanoate (n-C10:0); Deoxycytidine; 2-3-dihydroxybenzoylserine trimer-Fe-III; Dimethyl sulfide; Dimethyl sulfoxide; D-Serine; Deoxyuridine; (enterobacterial common antigen)x4 core oligosaccharide lipid A; Phosphoethanolamine KDO(2)-lipid (A); Octadecenoate (n-C18:1); Ethanolamine; Ethanol; H2; Formaldehyde; Fe2+; Enterochelin; Fe-enterobactin; Galactitol; Reduced glutathione; D-Glucuronate; Glycerol 3-phosphate; Glycine betaine; Glycerol; Oxidized glutathione; Hydrogen peroxide; Guanine; Hydrogen sulfide; Protoheme; L-Histidine; 4-Hydroxyphenylacetate; Hypoxanthine; Hexanoate (n-C6:0); Taurine; Isobutyrate; L-Isoleucine; KDO(2)-lipid IV(A); L-alanine-L-glutamate; L-Lactate; Undecaprenyl diphosphate; Nitrite; Nitrate; Nitric oxide; Uridine; Octanoate (n-C8:0); Phthiocerol dimycocerosate A (Mtb); Propionate (n-C3:0); L-Prolinylglycine; O-Phospho-L-serine; Putrescine; Pyridoxine; Pyruvate; Sulfate; L-Tryptophan; L-Valine; Spermidine; Salmochelin-S4-Fe-III; Salmochelin-S4; Sulfite; Sulfur; Thymidine; Toluene; Thiosulfate; Undecaprenyl phosphate; Xanthine.
Boundary reactions, cytosol, leaves the system: P-Cresol; 5'-deoxyribose; Lipoate (protein bound).